Organism: Ceratophyllum demersum
Source: MapMan bin assignment (PLAZA 5.0)

Genes assigned to this bin (1):
- CDE10G1101

MapMan bin: Cell wall organisation > pectin > rhamnogalacturonan II > biosynthesis > 2-keto-3-deoxymanno-octulosonic acid (KDO) biosynthesis > CMP-KDO synthetase
Identifier: 21.3.3.1.2.3
Parent bin: Cell wall organisation > pectin > rhamnogalacturonan II > biosynthesis > 2-keto-3-deoxymanno-octulosonic acid (KDO) biosynthesis
